A KEGG organism pathway
Organism: Serratia liquefaciens (Prokaryotes > Bacteria > Enterobacteria > Serratia)
The steps and any description are KEGG's general ones. This genome's genes are matched to them by orthology.
Only part of this genome's gene assignments is listed here.

## Reaction sequence 1
(1) L-Lysine => N6-Hydroxy-L-lysine. L-Lysine + Oxygen + NADPH + H+ <=> N6-Hydroxy-L-lysine + NADP+ + H2O (R00448, EC 1.14.13.59). Catalysed by lysine N6-hydroxylase: M495_03880, M495_12465, M495_24705.
(2) N6-Hydroxy-L-lysine => N6-Acetyl-N6-hydroxy-L-lysine. Acetyl-CoA + N6-Hydroxy-L-lysine <=> CoA + N6-Acetyl-N6-hydroxy-L-lysine (R03168, EC 2.3.1.102). Catalysed by acetyl CoA:N6-hydroxylysine acetyl transferase: M495_03890.
(3) N6-Acetyl-N6-hydroxy-L-lysine + Citrate => N2-Citryl-N6-acetyl-N6-hydroxy-L-lysine. Citrate + N6-Acetyl-N6-hydroxy-L-lysine + ATP <=> N2-Citryl-N6-acetyl-N6-hydroxy-L-lysine + AMP + Diphosphate (R10090, EC 6.3.2.38). Catalysed by N2-citryl-N6-acetyl-N6-hydroxylysine synthase: M495_03895.
(4) N2-Citryl-N6-acetyl-N6-hydroxy-L-lysine => Aerobactin. N2-Citryl-N6-acetyl-N6-hydroxy-L-lysine + N6-Acetyl-N6-hydroxy-L-lysine + ATP <=> Aerobactin + AMP + Diphosphate (R10091, EC 6.3.2.39). Catalysed by aerobactin synthase: M495_03885.

## Further reactions
* Links L-Aspartate 4-semialdehyde and L-2,4-Diaminobutanoate. L-Glutamate + L-Aspartate 4-semialdehyde <=> 2-Oxoglutarate + L-2,4-Diaminobutanoate (R06977, EC 2.6.1.76). Catalysed by diaminobutyrate-2-oxoglutarate transaminase: M495_11990.
* Links L-2,4-Diaminobutanoate and 1,3-Diaminopropane. L-2,4-Diaminobutanoate <=> 1,3-Diaminopropane + CO2 (R07650, EC 4.1.1.86). Catalysed by L-2,4-diaminobutyrate decarboxylase: M495_11985.

The pathway described above: Biosynthesis of various siderophores - Serratia liquefaciens
KEGG pathway slq00975
Class: Metabolism > Biosynthesis of other secondary metabolites

## Modules complete in this genome
* Aerobactin biosynthesis, lysine => aerobactin (M00918)
